Chromatin organisation > nucleosome remodeling > SWI/SNF chromatin remodeling complexes > plant-specific components > component LUH
Vanilla planifolia, MapMan bin assignment (PLAZA 5.0)

Identifier: 12.4.1.3.4
Parent bin: Chromatin organisation > nucleosome remodeling > SWI/SNF chromatin remodeling complexes > plant-specific components

Genes assigned to this bin (6):
HPP92_000671, HPP92_014749, HPP92_020753, HPP92_023242, HPP92_023323, HPP92_023336
